Organism: Paracoccus homiensis. Proteins placed by automatic annotation (unreviewed entries).

Sub-pathway: L-ornithine and urea from L-arginine
Step 1 of 1: arginase (EC 3.5.3.1). Genes: SAMN04489858_11633 (A0A1I0IFA6)
  L-arginine + H2O = urea + L-ornithine [RHEA:20569]

Pathway: urea cycle (nitrogen metabolism) in Paracoccus homiensis.
